Pathway: Sulfur metabolism - Corynebacterium vitaeruminis
KEGG pathway cvt00920
Organism: Corynebacterium vitaeruminis (Prokaryotes > Bacteria > Actinomycetota > Corynebacterium)
Genes are placed on KEGG's reference pathway by orthology. The organism may not use every step.
Class: Metabolism > Energy metabolism

Sulfur is an essential element for life and the metabolism of organic sulfur compounds plays an important role in the global sulfur cycle. Sulfur occurs in various oxidation states ranging from +6 in sulfate to -2 in sulfide (H2S). Sulfate reduction can occur in both an energy consuming assimilatory pathway and an energy producing dissimilatory pathway. The assimilatory pathway, which is found in a wide range of organisms, produces reduced sulfur compounds for the biosynthesis of S-containing amino acids and does not lead to direct excretion of sulfide. In the dissimilatory pathway, which is restricted to obligatory anaerobic bacterial and archaeal lineages, sulfate (or sulfur) is the terminal electron acceptor of the respiratory chain producing large quantities of inorganic sulfide. Both pathways start from the activation of sulfate by reaction with ATP to form adenylyl sulfate (APS). In the assimilatory pathway APS is converted to 3'-phosphoadenylyl sulfate (PAPS) and then reduced to sulfite, and sulfite is further reduced to sulfide by the assimilatory sulfite reductase. In the dissimilatory pathway APS is directly reduced to sulfite, and sulfite is further reduced to sulfide by the dissimilatory sulfite reductase. The capacity for oxidation of sulfur is quite widespread among bacteria and archaea, comprising phototrophs and chemolithoautotrophs. The SOX (sulfur-oxidation) system is a well-known sulfur oxidation pathway and is found in both photosynthetic and non-photosynthetic sulfur-oxidizing bacteria. Green sulfur bacteria and purple sulfur bacteria carry out anoxygenic photosynthesis with reduced sulfur compounds such as sulfide and elemental sulfur, as well as thiosulfate (in some species with the SOX system), as the electron donor for photoautotrophic growth. In some chemolithoautotrophic sulfur oxidizers (such as Thiobacillus denitrificans), it has been suggested that dissimilatory sulfur reduction enzymes operate in the reverse direction, forming a sulfur oxidation pathway from sulfite to APS and then to sulfate.

## Cysteine biosynthesis, serine => cysteine (module M00021, complete in this genome)
1. L-Serine => O-Acetyl-L-serine. L-Serine + Acetyl-CoA <=> O-Acetyl-L-serine + CoA (R00586, EC 2.3.1.30). Catalysed by serine O-acetyltransferase: B843_10710.
2. O-Acetyl-L-serine + Hydrogen sulfide => L-Cysteine. O-Acetyl-L-serine + Hydrogen sulfide <=> L-Cysteine + Acetate (R00897, EC 2.5.1.47). Catalysed by cysteine synthase: B843_10705.

## Assimilatory sulfate reduction, sulfate => H2S (module M00176, partly present)
1. Sulfate <=> Adenylyl sulfate. ATP + Sulfate <=> Diphosphate + Adenylyl sulfate (R00529, EC 2.7.7.4). Catalysed by sulfate adenylyltransferase subunit 1: B843_11820; sulfate adenylyltransferase subunit 2: B843_11825.
2. Adenylyl sulfate => 3'-Phosphoadenylyl sulfate. Reaction R00509. No gene is listed for this step.
3. 3'-Phosphoadenylyl sulfate => Sulfite. Thioredoxin + 3'-Phosphoadenylyl sulfate <=> Thioredoxin disulfide + Sulfite + Adenosine 3',5'-bisphosphate (R02021, EC 1.8.4.8). Catalysed by phosphoadenosine phosphosulfate reductase: B843_11830.
4. Sulfite <=> Hydrogen sulfide. Hydrogen sulfide + 6 Oxidized ferredoxin + 3 H2O <=> Sulfite + 6 Reduced ferredoxin + 6 H+ (R00859, EC 1.8.7.1). Catalysed by sulfite reductase (ferredoxin): B843_11840.

## Further reactions
  3'-Phosphoadenylyl sulfate => Adenylyl sulfate. 3'-Phosphoadenylyl sulfate + H2O <=> Adenylyl sulfate + Orthophosphate (R00508, EC 3.1.3.7). Catalysed by 3'(2'), 5'-bisphosphate nucleotidase: B843_04355; bifunctional oligoribonuclease and PAP phosphatase NrnA: B843_08240.
  O-Succinyl-L-homoserine + Hydrogen sulfide => Succinate + L-Homocysteine. O-Succinyl-L-homoserine + Hydrogen sulfide <=> L-Homocysteine + Succinate (R01288, EC 2.5.1.48). Catalysed by cystathionine gamma-synthase: B843_10040.
  Hydrogen sulfide => Polysulfide. n Hydrogen sulfide + n Quinone <=> Polysulfide + n Hydroquinone (R10152, EC 1.8.5.4). Catalysed by sulfide:quinone oxidoreductase: B843_05120, B843_06220.
  Thiosulfate => Sulfite. Thiosulfate + Cyanide ion <=> Sulfite + Thiocyanate (R01931, EC 2.8.1.1). Catalysed by thiosulfate/3-mercaptopyruvate sulfurtransferase: B843_02900, B843_11615, B843_05615.
  L-Homoserine => O-Succinyl-L-homoserine. Succinyl-CoA + L-Homoserine <=> CoA + O-Succinyl-L-homoserine (R01777, EC 2.3.1.46). Catalysed by homoserine O-acetyltransferase/O-succinyltransferase: metX (B843_02795).
  Alkanesulfonate => Sulfite. Alkanesulfonate + Reduced FMN + Oxygen <=> Aldehyde + FMN + Sulfite + H2O (R07210, EC 1.14.14.5). Catalysed by FMN reductase: B843_03210, B843_07680; alkanesulfonate monooxygenase: B843_00050.
  Methanesulfonic acid => Sulfite. Methanesulfonic acid + Reduced FMN + Oxygen <=> FMN + Sulfite + H2O + Formaldehyde (R10206, EC 1.14.14.34, 1.14.14.5). Catalysed by FMN reductase: B843_03210, B843_07680; alkanesulfonate monooxygenase: B843_00050.

## Other genes on the map
  B843_11735: glycine betaine ABC transporter substrate-binding protein [K15551]
  B843_00035: taurine ABC transport system substrate-binding protein [K15551]
  B843_11740: ABC transporter permease [K15552]
  B843_00030: taurine transporter subunit [K15552]
  B843_11730: ABC transporter ATP-binding protein [K10831; EC 7.6.2.7]
  B843_00040: taurine ABC transport system ATP-binding protein [K10831; EC 7.6.2.7]

## Modules complete in this genome
  Cysteine biosynthesis, serine => cysteine (M00021)
